Clusters of the STRING functional association network
Organism: Rosa chinensis

Translocon complex, and Protein translocase SecE domain superfamily: A0A2P6P4W6, A0A2P6P9U4, A0A2P6PH49, A0A2P6PI37, A0A2P6PQL2, A0A2P6PYX0, A0A2P6Q511, A0A2P6QFM7, A0A2P6QN01, A0A2P6R4D2, A0A2P6RRY7, A0A2P6S6G2, A0A2P6SFM8, A0A2P6SNF3, A0A2P6SNF6
Mixed, incl. TBC/RABGAPs, and Small GTPase Tem1/Spg1: A0A2P6P1M2, A0A2P6P5S8, A0A2P6QBW1, A0A2P6QLE5, A0A2P6RAG3, A0A2P6RJR7, A0A2P6RKL0, A0A2P6S1P1, A0A2P6S2D1, A0A2P6S6V1, A0A2P6SJS4
Mixed, incl. Small GTPase Tem1/Spg1, and Protein phosphatase 2A regulatory subunit PR55: A0A2P6P1M2, A0A2P6P5S8, A0A2P6QBW1, A0A2P6RAG3, A0A2P6RKL0, A0A2P6S2D1
WD repeat-containing protein DCAF7-like, and Peptidyl-threonine modification: A0A2P6RC74, A0A2P6S6T4, A0A2P6SAB6, A0A2P6SL81, A0A2P6SPZ7
Post-translational protein targeting to endoplasmic reticulum membrane, and Protein translocase SecE domain superfamily: A0A2P6P9U4, A0A2P6PH49, A0A2P6PYX0, A0A2P6Q511, A0A2P6QFM7, A0A2P6R4D2, A0A2P6S6G2, A0A2P6SFM8, A0A2P6SNF3, A0A2P6SNF6
Mixed, incl. Kinesin motor domain, and Regulation of exocytosis: A0A2P6PUM8, A0A2P6PWZ2, A0A2P6QK61, A0A2P6QWA4, A0A2P6RXM9
Mixed, incl. Sec62/Sec63 complex, and Protein translocase SEC61 complex, gamma subunit: A0A2P6P9U4, A0A2P6PYX0, A0A2P6QFM7, A0A2P6R4D2, A0A2P6SNF3
Mixed, incl. delta4-3-oxosteroid 5beta-reductase activity, and Cortical actin cytoskeleton: A0A2P6P6N2, A0A2P6PB98, A0A2P6PFK9, A0A2P6PGV9, A0A2P6PGX8, A0A2P6PGZ2, A0A2P6PHC3, A0A2P6PIL6, A0A2P6PIM5, A0A2P6PIP0, A0A2P6PIQ8, A0A2P6PJG8, A0A2P6PLK5, A0A2P6PLL1, A0A2P6PY12, A0A2P6Q004, A0A2P6Q0T7, A0A2P6Q0U2, A0A2P6Q0V2, A0A2P6Q0V8, A0A2P6Q8P0, A0A2P6QB47, A0A2P6QEW9, A0A2P6QGD7, A0A2P6QGE5, A0A2P6QRJ0, A0A2P6QS83, A0A2P6QTW4, A0A2P6QWX3, A0A2P6QZK5, A0A2P6R3F7, A0A2P6R8M4, A0A2P6RB79, A0A2P6RFE4, A0A2P6RJH8, A0A2P6RPI2, A0A2P6RPX3, A0A2P6RWH7, A0A2P6RYK1, A0A2P6S0C2, A0A2P6S327, A0A2P6S337, A0A2P6S362, A0A2P6S368, A0A2P6S4R6, A0A2P6S4Z7, A0A2P6S7L9, A0A2P6S7R4, A0A2P6SD39, A0A2P6SE84, A0A2P6SJC4, A0A2P6SN13, A0A2P6SQS6
Mixed, incl. delta4-3-oxosteroid 5beta-reductase activity, and Cortical actin cytoskeleton: A0A2P6P6N2, A0A2P6PB98, A0A2P6PFK9, A0A2P6PGV9, A0A2P6PGX8, A0A2P6PGZ2, A0A2P6PHC3, A0A2P6PIM5, A0A2P6PIP0, A0A2P6PIQ8, A0A2P6PJG8, A0A2P6PLK5, A0A2P6PLL1, A0A2P6PY12, A0A2P6Q004, A0A2P6Q0T7, A0A2P6Q0U2, A0A2P6Q0V2, A0A2P6Q0V8, A0A2P6Q8P0, A0A2P6QB47, A0A2P6QEW9, A0A2P6QGD7, A0A2P6QGE5, A0A2P6QS83, A0A2P6QTW4, A0A2P6QWX3, A0A2P6QZK5, A0A2P6R3F7, A0A2P6R8M4, A0A2P6RB79, A0A2P6RFE4, A0A2P6RJH8, A0A2P6RPI2, A0A2P6RPX3, A0A2P6RWH7, A0A2P6RYK1, A0A2P6S0C2, A0A2P6S327, A0A2P6S368, A0A2P6S4R6, A0A2P6S4Z7, A0A2P6S7R4, A0A2P6SD39, A0A2P6SE84, A0A2P6SJC4, A0A2P6SN13, A0A2P6SQS6
Mixed, incl. Cortical actin cytoskeleton, and delta4-3-oxosteroid 5beta-reductase activity: A0A2P6PB98, A0A2P6PFK9, A0A2P6PGV9, A0A2P6PGX8, A0A2P6PGZ2, A0A2P6PIM5, A0A2P6PIP0, A0A2P6PIQ8, A0A2P6PJG8, A0A2P6PLK5, A0A2P6PLL1, A0A2P6Q0T7, A0A2P6Q0U2, A0A2P6Q0V8, A0A2P6QB47, A0A2P6QEW9, A0A2P6QGE5, A0A2P6QS83, A0A2P6R3F7, A0A2P6R8M4, A0A2P6RJH8, A0A2P6RPI2, A0A2P6RPX3, A0A2P6S0C2, A0A2P6S327, A0A2P6S368, A0A2P6S4R6, A0A2P6S7R4, A0A2P6SD39, A0A2P6SE84, A0A2P6SJC4, A0A2P6SQS6
Mixed, incl. Cortical actin cytoskeleton, and Domain of unknown function DUF4219: A0A2P6PB98, A0A2P6PFK9, A0A2P6PGV9, A0A2P6PGX8, A0A2P6PGZ2, A0A2P6PIM5, A0A2P6PIP0, A0A2P6PIQ8, A0A2P6PJG8, A0A2P6Q0U2, A0A2P6Q0V8, A0A2P6QB47, A0A2P6QEW9, A0A2P6QGE5, A0A2P6QS83, A0A2P6R3F7, A0A2P6R8M4, A0A2P6RJH8, A0A2P6RPI2, A0A2P6RPX3, A0A2P6S0C2, A0A2P6S327, A0A2P6S4R6, A0A2P6S7R4, A0A2P6SD39, A0A2P6SJC4, A0A2P6SQS6
Mixed, incl. Cortical actin cytoskeleton, and Domain of unknown function DUF4219: A0A2P6PB98, A0A2P6PFK9, A0A2P6PGV9, A0A2P6PGX8, A0A2P6PGZ2, A0A2P6PIP0, A0A2P6PIQ8, A0A2P6PJG8, A0A2P6Q0U2, A0A2P6Q0V8, A0A2P6QEW9, A0A2P6QGE5, A0A2P6R3F7, A0A2P6R8M4, A0A2P6RJH8, A0A2P6RPI2, A0A2P6RPX3, A0A2P6S327, A0A2P6S4R6, A0A2P6S7R4, A0A2P6SJC4, A0A2P6SQS6
Mixed, incl. Cortical actin cytoskeleton, and Protein PELPK2: A0A2P6PFK9, A0A2P6PGV9, A0A2P6PGX8, A0A2P6PGZ2, A0A2P6PIP0, A0A2P6PIQ8, A0A2P6Q0U2, A0A2P6QEW9, A0A2P6R3F7, A0A2P6R8M4, A0A2P6RJH8, A0A2P6RPI2, A0A2P6RPX3, A0A2P6S4R6, A0A2P6S7R4, A0A2P6SJC4, A0A2P6SQS6
Mixed, incl. Cortical actin cytoskeleton, and Protein PELPK2: A0A2P6PFK9, A0A2P6PGV9, A0A2P6PGX8, A0A2P6PGZ2, A0A2P6QEW9, A0A2P6R3F7, A0A2P6R8M4, A0A2P6RJH8, A0A2P6RPI2, A0A2P6RPX3, A0A2P6SJC4, A0A2P6SQS6
Mixed, incl. HCO3- transporter family, and Carotenoid oxygenase: A0A2P6P6N2, A0A2P6PHC3, A0A2P6PY12, A0A2P6Q004, A0A2P6Q8P0, A0A2P6QTW4, A0A2P6QZK5, A0A2P6RB79, A0A2P6RFE4, A0A2P6RWH7, A0A2P6RYK1, A0A2P6SN13
Mixed, incl. Borate transport, and Positive regulation of secondary metabolite biosynthetic process: A0A2P6P6N2, A0A2P6Q8P0, A0A2P6QZK5, A0A2P6RB79, A0A2P6RFE4, A0A2P6RYK1, A0A2P6SN13
HCO3- transporter family, and Carotenoid oxygenase: A0A2P6PHC3, A0A2P6PY12, A0A2P6Q004, A0A2P6QTW4, A0A2P6RWH7
Mixed, incl. SPX domain, and MYB-CC type transfactor, LHEQLE motif: A0A2P6PDL2, A0A2P6PV10, A0A2P6Q1W9, A0A2P6Q427, A0A2P6QHE4, A0A2P6QR73, A0A2P6QR76, A0A2P6QTL3, A0A2P6QTP8, A0A2P6R2T1, A0A2P6R5H5, A0A2P6R8J4, A0A2P6RD01, A0A2P6REG9, A0A2P6RIV9, A0A2P6RPH8, A0A2P6RQ43, A0A2P6RX92, A0A2P6RXA2, A0A2P6S4C6, A0A2P6SDV7, A0A2P6SFR0, A0A2P6SFS7
Mixed, incl. SPX domain, and MYB-CC type transfactor, LHEQLE motif: A0A2P6PV10, A0A2P6Q1W9, A0A2P6Q427, A0A2P6QHE4, A0A2P6QR73, A0A2P6QR76, A0A2P6QTL3, A0A2P6QTP8, A0A2P6R5H5, A0A2P6R8J4, A0A2P6REG9, A0A2P6RIV9, A0A2P6RPH8, A0A2P6RQ43, A0A2P6S4C6, A0A2P6SDV7, A0A2P6SFR0, A0A2P6SFS7
Mixed, incl. SPX domain-containing protein, and Venom allergen 5-like: A0A2P6PV10, A0A2P6Q1W9, A0A2P6Q427, A0A2P6QR73, A0A2P6QR76, A0A2P6QTL3, A0A2P6QTP8, A0A2P6R5H5, A0A2P6RIV9, A0A2P6RQ43, A0A2P6S4C6, A0A2P6SFR0, A0A2P6SFS7
Mixed, incl. SPX domain-containing protein, and Response to benzoic acid: A0A2P6PV10, A0A2P6Q427, A0A2P6R5H5, A0A2P6RIV9, A0A2P6RQ43, A0A2P6S4C6, A0A2P6SFS7
ANK repeat: A0A2P6P1R9, A0A2P6P8X0, A0A2P6PAZ8, A0A2P6PB10, A0A2P6PB62, A0A2P6PED5, A0A2P6PH74, A0A2P6PH83, A0A2P6PIG5, A0A2P6PII0, A0A2P6PIJ1, A0A2P6PIL2, A0A2P6PIM7, A0A2P6PTL5, A0A2P6PWC1, A0A2P6Q4X5, A0A2P6Q912, A0A2P6Q914, A0A2P6Q917, A0A2P6Q919, A0A2P6Q928, A0A2P6QBT5, A0A2P6QCP2, A0A2P6QI76, A0A2P6QIL5, A0A2P6QQX8, A0A2P6QTX9, A0A2P6QVB7, A0A2P6R0J3, A0A2P6RA41, A0A2P6RAE0, A0A2P6RE66, A0A2P6REW1, A0A2P6RFH9, A0A2P6RG19, A0A2P6RHJ6, A0A2P6RHW1, A0A2P6RKG1, A0A2P6RKJ5, A0A2P6RL99, A0A2P6RLK8, A0A2P6RPF1, A0A2P6RPH7, A0A2P6RVM5, A0A2P6RX57, A0A2P6RX79, A0A2P6RX81, A0A2P6RX85, A0A2P6RX91, A0A2P6S017, A0A2P6S2B7, A0A2P6S648, A0A2P6S686, A0A2P6SDN0, A0A2P6SDZ4, A0A2P6SGX6, A0A2P6SLG1, A0A2P6SM03, A0A2P6SN22, A0A2P6SP65
ANK repeat: A0A2P6P1R9, A0A2P6P8X0, A0A2P6PAZ8, A0A2P6PB10, A0A2P6PB62, A0A2P6PED5, A0A2P6PH74, A0A2P6PH83, A0A2P6PIG5, A0A2P6PIJ1, A0A2P6PIL2, A0A2P6PTL5, A0A2P6PWC1, A0A2P6Q4X5, A0A2P6Q914, A0A2P6Q917, A0A2P6Q919, A0A2P6Q928, A0A2P6QBT5, A0A2P6QCP2, A0A2P6QI76, A0A2P6QIL5, A0A2P6QQX8, A0A2P6QTX9, A0A2P6QVB7, A0A2P6R0J3, A0A2P6RA41, A0A2P6RAE0, A0A2P6RE66, A0A2P6REW1, A0A2P6RFH9, A0A2P6RG19, A0A2P6RHJ6, A0A2P6RHW1, A0A2P6RKG1, A0A2P6RKJ5, A0A2P6RL99, A0A2P6RLK8, A0A2P6RPH7, A0A2P6RVM5, A0A2P6RX57, A0A2P6RX79, A0A2P6RX81, A0A2P6RX85, A0A2P6RX91, A0A2P6S017, A0A2P6S2B7, A0A2P6S648, A0A2P6S686, A0A2P6SDZ4, A0A2P6SGX6, A0A2P6SLG1, A0A2P6SN22, A0A2P6SP65
ANK repeat: A0A2P6P1R9, A0A2P6P8X0, A0A2P6PAZ8, A0A2P6PB10, A0A2P6PB62, A0A2P6PED5, A0A2P6PH74, A0A2P6PH83, A0A2P6PIG5, A0A2P6PTL5, A0A2P6Q4X5, A0A2P6Q914, A0A2P6Q917, A0A2P6Q928, A0A2P6QBT5, A0A2P6QCP2, A0A2P6QI76, A0A2P6QIL5, A0A2P6QQX8, A0A2P6QTX9, A0A2P6QVB7, A0A2P6R0J3, A0A2P6RAE0, A0A2P6RE66, A0A2P6REW1, A0A2P6RFH9, A0A2P6RHJ6, A0A2P6RHW1, A0A2P6RKG1, A0A2P6RKJ5, A0A2P6RL99, A0A2P6RLK8, A0A2P6RPH7, A0A2P6RVM5, A0A2P6RX79, A0A2P6RX81, A0A2P6RX85, A0A2P6RX91, A0A2P6S017, A0A2P6S2B7, A0A2P6S648, A0A2P6S686, A0A2P6SLG1, A0A2P6SN22, A0A2P6SP65
ANK repeat: A0A2P6P1R9, A0A2P6P8X0, A0A2P6PAZ8, A0A2P6PB10, A0A2P6PB62, A0A2P6PED5, A0A2P6PH74, A0A2P6PH83, A0A2P6PIG5, A0A2P6PTL5, A0A2P6Q928, A0A2P6QBT5, A0A2P6QCP2, A0A2P6QI76, A0A2P6QIL5, A0A2P6QQX8, A0A2P6QTX9, A0A2P6QVB7, A0A2P6R0J3, A0A2P6RAE0, A0A2P6RE66, A0A2P6REW1, A0A2P6RFH9, A0A2P6RHW1, A0A2P6RKG1, A0A2P6RL99, A0A2P6RLK8, A0A2P6RPH7, A0A2P6RX81, A0A2P6RX85, A0A2P6RX91, A0A2P6S017, A0A2P6S2B7, A0A2P6S648, A0A2P6S686, A0A2P6SLG1, A0A2P6SN22, A0A2P6SP65
ANK repeat: A0A2P6P1R9, A0A2P6PAZ8, A0A2P6PB10, A0A2P6PB62, A0A2P6PED5, A0A2P6PH74, A0A2P6PTL5, A0A2P6QBT5, A0A2P6QCP2, A0A2P6QI76, A0A2P6QIL5, A0A2P6QQX8, A0A2P6QTX9, A0A2P6R0J3, A0A2P6RAE0, A0A2P6RE66, A0A2P6REW1, A0A2P6RHW1, A0A2P6RKG1, A0A2P6RL99, A0A2P6RLK8, A0A2P6RPH7, A0A2P6RX81, A0A2P6S017, A0A2P6S648, A0A2P6S686, A0A2P6SLG1, A0A2P6SN22, A0A2P6SP65
ANK repeat: A0A2P6P1R9, A0A2P6PAZ8, A0A2P6PB62, A0A2P6PED5, A0A2P6PH74, A0A2P6PTL5, A0A2P6QBT5, A0A2P6QQX8, A0A2P6QTX9, A0A2P6R0J3, A0A2P6RAE0, A0A2P6RHW1, A0A2P6RKG1, A0A2P6RL99, A0A2P6RLK8, A0A2P6RPH7, A0A2P6RX81, A0A2P6S648, A0A2P6S686, A0A2P6SLG1, A0A2P6SN22, A0A2P6SP65
ANK repeat: A0A2P6PAZ8, A0A2P6PB62, A0A2P6PED5, A0A2P6PH74, A0A2P6PTL5, A0A2P6QQX8, A0A2P6QTX9, A0A2P6RAE0, A0A2P6RKG1, A0A2P6RL99, A0A2P6RLK8, A0A2P6RX81, A0A2P6S686, A0A2P6SLG1, A0A2P6SN22, A0A2P6SP65
Cell-cell recognition, and ANK repeat: A0A2P6PB62, A0A2P6PED5, A0A2P6PH74, A0A2P6QQX8, A0A2P6QTX9, A0A2P6RKG1, A0A2P6RL99, A0A2P6RLK8, A0A2P6RX81, A0A2P6SLG1, A0A2P6SN22
ANK repeat: A0A2P6PED5, A0A2P6PH74, A0A2P6QTX9, A0A2P6RLK8, A0A2P6RX81
Mixed, incl. STI1/HOP, DP domain, and Acyl CoA binding protein: A0A2P6PAZ8, A0A2P6PTL5, A0A2P6RAE0, A0A2P6S686, A0A2P6SP65
Mixed, incl. Protein phosphatase 1 binding, and Potassium channel KAT/AKT: A0A2P6P1R9, A0A2P6QBT5, A0A2P6R0J3, A0A2P6RHW1, A0A2P6S648
Mixed, incl. Cell-cell recognition, and Rejection of pollen from other species: A0A2P6P8X0, A0A2P6PH83, A0A2P6Q928, A0A2P6RFH9, A0A2P6RX85, A0A2P6S2B7
Oligosaccharyltransferase complex, and Dolichyldiphosphatase activity: A0A2P6P1H1, A0A2P6PBP8, A0A2P6PKR2, A0A2P6PNT2, A0A2P6PV70, A0A2P6R0F9, A0A2P6RA14, A0A2P6RAM2, A0A2P6RJT2, A0A2P6RMB1, A0A2P6SJE9
Mixed, incl. Domain of unknown function DUF4219, and Major sperm protein (MSP) domain: A0A2P6PIJ1, A0A2P6PWC1, A0A2P6RA41, A0A2P6RG19, A0A2P6SGX6
Oligosaccharyltransferase complex: A0A2P6P1H1, A0A2P6PBP8, A0A2P6PKR2, A0A2P6PNT2, A0A2P6PV70
Rejection of pollen from other species, and ANK repeat: A0A2P6PII0, A0A2P6PIM7, A0A2P6Q912, A0A2P6RPF1, A0A2P6SDN0, A0A2P6SM03
Mixed, incl. Potassium channel, and Folate-biopterin transporter: A0A2P6PNL1, A0A2P6QRP2, A0A2P6R0R2, A0A2P6RGF2, A0A2P6SJ87, A0A2P6SM64
Mixed, incl. SPXM, SPX domain, and Cyclin P/U: A0A2P6P4P8, A0A2P6P7D5, A0A2P6PZC8, A0A2P6QCS5, A0A2P6RKY0, A0A2P6SM23
Glucomannan 4-beta-mannosyltransferase activity, and Programmed cell death protein 4: A0A2P6P5A3, A0A2P6P5B4, A0A2P6P5D4, A0A2P6Q0R2, A0A2P6QGE1, A0A2P6QGE9, A0A2P6QUG1, A0A2P6RBH3, A0A2P6SC91, A0A2P6SGF6
